A KEGG organism pathway
Organism: Actinomadura parvosata subsp. kistnae (Prokaryotes > Bacteria > Actinomycetota > Nonomuraea)
The steps and any description are KEGG's general ones. This genome's genes are matched to them by orthology.
Only part of this genome's gene assignments is listed here.

Reactions
UDP-glucose => UDP-glucuronate. UDP-glucose + H2O + 2 NAD+ <=> UDP-glucuronate + 2 NADH + 2 H+ (R00286, EC 1.1.1.22). Catalysed by UDPglucose 6-dehydrogenase: BKM31_24740, BKM31_39040.
beta-D-Glucuronoside => D-Glucuronate. H2O + beta-D-Glucuronoside <=> D-Glucuronate + Alcohol (R01478, EC 3.2.1.31). Catalysed by beta-glucuronidase: BKM31_23235.
L-Gulonate <=> L-Gulono-1,4-lactone. L-Gulono-1,4-lactone + H2O <=> L-Gulonate (R02933, EC 3.1.1.17). Catalysed by gluconolactonase: BKM31_46250.
L-Ribulose 5-phosphate <=> D-Xylulose 5-phosphate (R05850, EC 5.1.3.4). Catalysed by L-ribulose-5-phosphate 4-epimerase: BKM31_57610.
L-Galactose => L-Galactono-1,4-lactone. L-Galactose + NAD+ <=> L-Galactono-1,4-lactone + NADH + H+ (R07675, EC 1.1.1.122). Catalysed by D-threo-aldose 1-dehydrogenase: BKM31_16275, BKM31_21060, BKM31_52860.
D-Glucuronolactone <=> D-Glucarate. D-Glucuronolactone + NAD+ + 2 H2O <=> D-Glucarate + NADH + H+ (R02957, EC 1.2.1.3). Catalysed by aldehyde dehydrogenase (NAD+): BKM31_07850, BKM31_16725, BKM31_42165, BKM31_53910, BKM31_57055.
D-Glucarate <=> 5-Dehydro-4-deoxy-D-glucarate. D-Glucarate <=> 5-Dehydro-4-deoxy-D-glucarate + H2O (R02752, EC 4.2.1.40). Catalysed by glucarate dehydratase: gudD (BKM31_27020), BKM31_27055, BKM31_33930, BKM31_46930.
5-Dehydro-4-deoxy-D-glucarate <=> 2,5-Dioxopentanoate. 5-Dehydro-4-deoxy-D-glucarate <=> 2,5-Dioxopentanoate + H2O + CO2 (R02279, EC 4.2.1.41). Catalysed by 5-dehydro-4-deoxyglucarate dehydratase: BKM31_27025, BKM31_37310.
2,5-Dioxopentanoate <=> 2-Oxoglutarate. 2,5-Dioxopentanoate + NADP+ + H2O <=> 2-Oxoglutarate + NADPH + H+ (R00264, EC 1.2.1.3). Catalysed by aldehyde dehydrogenase (NAD+): BKM31_07850, BKM31_16725, BKM31_42165, BKM31_53910, BKM31_57055.
D-Glucarate <=> 2-Dehydro-3-deoxy-D-glucarate. D-Glucarate <=> 2-Dehydro-3-deoxy-D-glucarate + H2O (R08056, EC 4.2.1.40). Catalysed by glucarate dehydratase: gudD, BKM31_27055, BKM31_33930, BKM31_46930.
2-Dehydro-3-deoxy-L-arabinonate <=> 2,5-Dioxopentanoate. 2-Dehydro-3-deoxy-L-arabinonate <=> 2,5-Dioxopentanoate + H2O (R02278, EC 4.2.1.43). Catalysed by 2-keto-3-deoxy-L-arabinonate dehydratase: BKM31_21025.
D-Galacturonate => D-Galactaro-1,5-lactone. D-Galacturonate + NAD+ <=> D-Galactaro-1,5-lactone + NADH + H+ (R10841, EC 1.1.1.203). Catalysed by uronate dehydrogenase: BKM31_33890.
D-Galactaro-1,4-lactone <=> 5-Dehydro-4-deoxy-D-glucarate (R10847, EC 5.5.1.27). Catalysed by D-galactarolactone cycloisomerase: BKM31_21020.
2-Dehydro-3-deoxy-D-xylonate <=> 2,5-Dioxopentanoate. 2-Dehydro-3-deoxy-D-xylonate <=> 2,5-Dioxopentanoate + H2O (R09186, EC 4.2.1.141). Catalysed by 2-dehydro-3-deoxy-D-arabinonate dehydratase: BKM31_31745.
D-Galactarate <=> 5-Dehydro-4-deoxy-D-glucarate. D-Galactarate <=> 5-Dehydro-4-deoxy-D-glucarate + H2O (R05608, EC 4.2.1.42). Catalysed by L-talarate/galactarate dehydratase: BKM31_27070, BKM31_27075.

Name of this pathway: Ascorbate and aldarate metabolism - Actinomadura parvosata subsp. kistnae
KEGG pathway noa00053
Class: Metabolism > Carbohydrate metabolism
